MapMan bin: Cellular respiration > pyruvate oxidation > mitochondrial pyruvate dehydrogenase complex > dihydrolipoamide dehydrogenase component E3
Species: Triticum aestivum
Database: MapMan bin assignment (PLAZA 5.0)
Identifier: 2.2.1.3
Parent bin: Cellular respiration > pyruvate oxidation > mitochondrial pyruvate dehydrogenase complex

Genes assigned to this bin (6):
- LOC123180227 (dihydrolipoyl dehydrogenase 1, mitochondrial)
- LOC123180603 (leghemoglobin reductase)
- LOC123114079 (leghemoglobin reductase)
- LOC123108104 (dihydrolipoyl dehydrogenase 1, mitochondrial)
- LOC123038886 (leghemoglobin reductase)
- LOC123189229 (dihydrolipoyl dehydrogenase 1, mitochondrial)
